# Secondary metabolism > terpenoids > methylerythritol phosphate (MEP) pathway > 4-hydroxy-3-methylbut-2-enyl diphosphate reductase

Organism: Lonicera japonica
Source: MapMan bin assignment (PLAZA 5.0)

Genes assigned to this bin (1):
- Lj5C201T11

Identifier: 9.1.2.8
Parent bin: Secondary metabolism > terpenoids > methylerythritol phosphate (MEP) pathway
